Organism: Limosilactobacillus gastricus DSM 16045. Proteins placed by automatic annotation (unreviewed entries).

Sub-pathway: D-ribose 5-phosphate from D-ribulose 5-phosphate (non-oxidative stage)
Step 1 of 1: ribose-5-phosphate isomerase (EC 5.3.1.6). Genes: rpiA (FC60_GL000681, A0A0R1VH88), rpiA (FC60_GL001147, A0A0R1VKG4)
  aldehydo-D-ribose 5-phosphate = D-ribulose 5-phosphate [RHEA:14657]

Sub-pathway: D-ribulose 5-phosphate from D-glucose 6-phosphate (oxidative stage)
Step 1 of 3: glucose-6-phosphate dehydrogenase (NADP(+)) (EC 1.1.1.49); glucose-6-phosphate dehydrogenase [NAD(P)(+)] (EC 1.1.1.363). Genes: zwf (FC60_GL001162, A0A0R1VDR5)
  D-glucose 6-phosphate + NADP(+) = 6-phospho-D-glucono-1,5-lactone + NADPH + H(+) [RHEA:15841]
Step 3 of 3: phosphogluconate dehydrogenase (NADP(+)-dependent, decarboxylating) (EC 1.1.1.44). Genes: FC60_GL001164 (A0A0R1VD79)
  6-phospho-D-gluconate + NADP(+) = D-ribulose 5-phosphate + CO2 + NADPH [RHEA:10116]

Pathway: pentose phosphate pathway (carbohydrate degradation) in Limosilactobacillus gastricus DSM 16045.
